Murein Biosynthesis in Microbacterium yannicii PS01
Subsystem of EMBL GEMs Microbacterium yannicii PS01, a genome-scale metabolic model of Microbacterium yannicii PS01. It holds 3 reactions and 4 genes.
The model file names no subsystems; reactions are grouped by the subsystem or pathway that their identifiers have in BiGG, VMH, KEGG or MetaCyc, so a group may be only a fragment of its pathway.

reaction | equation | compartment | EC | gene rule | PMID
Murein polymerizing transglycosylase | 2 Undecaprenyl-diphospho-N-acetylmuramoyl-(N-acetylglucosamine)-L-ala-D-glu-meso-2,6-diaminopimeloyl-D-ala-D-ala [cytosol] -> 2 H+ [cytosol] + 2 Undecaprenyl diphosphate [cytosol] + Two linked disacharide pentapeptide murein units (uncrosslinked, middle of chain) [periplasm] | several | - | WP_019181612.1 or WP_026059501.1 or (WP_019181612.1 and WP_019181665.1) | -
Murein crosslinking transpeptidase 1A:(A2pm->D-ala) (periplasm) | Two linked disacharide pentapeptide murein units (uncrosslinked, middle of chain) -> D-Alanine + Two disacharide linked murein units, pentapeptide crosslinked tetrapeptide (A2pm->D-ala) (middle of chain) | periplasm | - | WP_019181612.1 or WP_019181700.1 | -
Murein L,D-carboxypeptidase (murein5px4p) (periplasm) | H2O + Two disacharide linked murein units, pentapeptide crosslinked tetrapeptide (A2pm->D-ala) (middle of chain) -> D-Alanyl-D-alanine + Two disacharide linked murein units, tripeptide crosslinked tetrapeptide (A2pm->D-ala) (middle of chain) | periplasm | 3.4.17.13 | - | -

Genes: WP_019181612.1, WP_019181700.1, WP_026059501.1, WP_019181665.1